DAPK1: predicted functional interactions
Reactome functional interaction network. Organism: Homo sapiens.

DAPK1 has a predicted functional interaction (classifier score) with COPS5 (0.91), HRAS (0.88), MAPK1 (0.94), MAPK3 (0.88), PHKG2 (0.92), PIM2 (0.92), PKM (0.91), PPP2CA (0.88), TP53 (0.92).